DTMP biosynthesis via salvage pathway in Idiomarina aquatica

Class: Pyrimidine metabolism. Proteins placed by automatic annotation (unreviewed entries).

Sub-pathway: dTMP from thymine
Step 1 of 2: thymidine phosphorylase (EC 2.4.2.4); pyrimidine-nucleoside phosphorylase (EC 2.4.2.2). Genes: deoA (DEU29_1169, A0A4R6P0V4)
  thymidine + phosphate = 2-deoxy-alpha-D-ribose 1-phosphate + thymine [RHEA:16037]
